A KEGG organism pathway
Organism: Anabaena sp. WA102 (Prokaryotes > Bacteria > Cyanobacteriota > Anabaena)
Derived from the reference map by orthology, which does not show that the pathway is active here.

Reaction sequence 1:
Step 1: L-Aspartate => Iminoaspartate. L-Aspartate + Oxygen <=> Iminoaspartate + Hydrogen peroxide (R00481, EC 1.4.3.16). Catalysed by L-aspartate oxidase: AA650_20590, AA650_20625.
Step 2: Iminoaspartate => Quinolinate. Quinolinate + 2 H2O + Orthophosphate <=> Iminoaspartate + Glycerone phosphate (R04292, EC 2.5.1.72). Catalysed by quinolinate synthase: AA650_09260.
Step 3: Quinolinate => Nicotinate D-ribonucleotide. Nicotinate D-ribonucleotide + Diphosphate + CO2 <=> Quinolinate + 5-Phospho-alpha-D-ribose 1-diphosphate (R03348, EC 2.4.2.19). Catalysed by nicotinate-nucleotide pyrophosphorylase (carboxylating): AA650_15730.
Step 4: Nicotinate D-ribonucleotide <=> Deamino-NAD+. ATP + Nicotinate D-ribonucleotide <=> Diphosphate + Deamino-NAD+ (R03005, EC 2.7.7.18). Catalysed by nicotinate-nucleotide adenylyltransferase: AA650_17680.
Step 5: Deamino-NAD+ => NAD+. ATP + Deamino-NAD+ + L-Glutamine + H2O <=> AMP + Diphosphate + NAD+ + L-Glutamate (R00257, EC 6.3.5.1). Catalysed by NAD+ synthase (glutamine-hydrolysing): AA650_17665.

Further reactions:
  Succinate semialdehyde => Succinate. Succinate semialdehyde + NAD+ + H2O <=> Succinate + NADH + H+ (R00713, EC 1.2.1.16). Catalysed by succinate-semialdehyde dehydrogenase / glutarate-semialdehyde dehydrogenase: AA650_01480.
  Succinate semialdehyde => Succinate. Succinate semialdehyde + NADP+ + H2O <=> Succinate + NADPH + H+ (R00714, EC 1.2.1.16, 1.2.1.79). Catalysed by succinate-semialdehyde dehydrogenase / glutarate-semialdehyde dehydrogenase: AA650_01480.
  Nicotinate D-ribonucleotide <=> Nicotinate. Nicotinate D-ribonucleotide + Diphosphate + ADP + Orthophosphate <=> Nicotinate + 5-Phospho-alpha-D-ribose 1-diphosphate + ATP + H2O + H+ (R01724, EC 6.3.4.21). Catalysed by nicotinate phosphoribosyltransferase: AA650_17685.
  Nicotinate D-ribonucleotide => Nicotinate D-ribonucleoside. Nicotinate D-ribonucleotide + H2O <=> Nicotinate D-ribonucleoside + Orthophosphate (R03346, EC 3.1.3.5). Catalysed by 5'/3'-nucleotidase: AA650_05685, AA650_11080.
  Nicotinamide D-ribonucleotide <=> NAD+. ATP + Nicotinamide D-ribonucleotide <=> Diphosphate + NAD+ (R00137, EC 2.7.7.18). Catalysed by nicotinate-nucleotide adenylyltransferase: AA650_17680.
  NAD+ => NADP+. ATP + NAD+ <=> ADP + NADP+ (R00104, EC 2.7.1.23). Catalysed by NAD+ kinase: ppnK (AA650_05000), ppnK (AA650_25395).
  NAD+ <=> NADP+. NADPH + NAD+ + H+ <=> NADP+ + NADH + H+ (R13176, EC 7.1.1.1). Catalysed by proton-translocating NAD(P)+ transhydrogenase subunit alpha: AA650_09120, AA650_09125; proton-translocating NAD(P)+ transhydrogenase subunit beta: AA650_09115.
  Nicotinamide D-ribonucleotide => Nicotinamide-beta-riboside. Nicotinamide D-ribonucleotide + H2O <=> Nicotinamide-beta-riboside + Orthophosphate (R02323, EC 3.1.3.5). Catalysed by 5'/3'-nucleotidase: AA650_05685, AA650_11080.

Compounds on the reference map, across all species:
NAD+; NADP+; Pyruvate; Succinate; L-Aspartate; Glycerone phosphate; Fumarate; Nicotinamide; Propanoate; Succinate semialdehyde; Nicotinate; 4-Aminobutanoate; Nicotinamide D-ribonucleotide; Nicotine; Deamino-NAD+; 2,3-Dimethylmaleate; 6-Hydroxynicotinate; (S)-6-Hydroxynicotine; 2,5-Dihydroxypyridine; Nicotinate D-ribonucleotide; 6-Hydroxypseudooxynicotine; Maleic acid; Maleamate; Methylitaconate; 1-Methylnicotinamide; 2-Methyleneglutarate; (R)-6-Hydroxynicotine; 2,6-Dihydroxypyridine; Nicotinamide-beta-riboside; 2,3,6-Trihydroxypyridine; (2R,3S)-2,3-Dimethylmalate; Quinolinate; 6-Oxo-1,4,5,6-tetrahydronicotinate; Nicotinurate; Iminoaspartate; Nicotinate D-ribonucleoside; N1-Methyl-2-pyridone-5-carboxamide; N1-Methyl-4-pyridone-5-carboxamide; 1-Methylpyrrolinium; 2,6-Dihydroxynicotinate; 2,6-Dihydroxypseudooxynicotine; 4-Methylaminobutyrate; 2,6-Dihydroxy-N-methylmyosmine; Blue pigment; 2-Formylglutarate; (R)-Nicotine; (S)-2-(Hydroxymethyl)glutarate; N-Formylmaleamic acid; 4-Oxo-1-(3-pyridyl)-1-butanone; 3-Succinoylpyridine; 6-Hydroxy-3-succinoylpyridine; Pseudooxynicotine; 3,3'-Bipyridine-2,2',5,5',6,6'-hexol; 5-(N-Methyl-4,5-dihydro-1H-pyrrol-2-yl)pyridin-2-ol; N-Methylmyosmine

This pathway is Nicotinate and nicotinamide metabolism - Anabaena sp. WA102.
KEGG pathway awa00760
Class: Metabolism > Metabolism of cofactors and vitamins

Modules complete in this genome:
  NAD biosynthesis, aspartate => quinolinate => NAD (M00115)

Related pathways:
  Citrate cycle (TCA cycle); Alanine, aspartate and glutamate metabolism; Tryptophan metabolism; Pyruvate metabolism; C5-Branched dibasic acid metabolism
